Putrescine biosynthesis I

Organism: Oryza minuta
Source: Plant Reactome R-OMI-1119447; GO: obsolete putrescine biosynthetic process from arginine (GO:0033388)

Inferred computationally, by protein orthology, from the curated rice pathway; names of forms and residue numbers follow that pathway's proteins.

Part of: Amine and polyamine biosynthesis

Steps:

Step 1. Arginine decarboxylase
Equation: L-Arg => CO2 + AGM
Location: cytosol
Catalysed by: MiLcomp142410_c0_seq1, arginine decarboxylase activity (EC 4.1.1.19)
Where:
  L-Arg = L-argininium(1+)
  AGM = agmatinium(2+)
Leads on, in another pathway, to: Agmatine deiminase (in Putrescine biosynthesis II)

Participating genes (1): MiLcomp142410_c0_seq1